TNF signaling pathway - Peromyscus maniculatus bairdii (prairie deer mouse)
KEGG pathway pmav04668
Organism: Peromyscus maniculatus bairdii (prairie deer mouse) (Eukaryotes > Animals > Mammals > Rodents)
Genes are placed on KEGG's reference pathway by orthology. The organism may not use every step.
Only part of this genome's gene assignments is listed here.
Class: Environmental Information Processing > Signal transduction

[Interactions and regulation (reference wiring, genes placed by orthology)]
  Traf2/Traf5 activates Map3k7, Map3k14 and Birc3/Birc2.
  Birc3/Birc2 ubiquitinates Ripk1.
  Ripk1 activates Ikbkg.
  Map3k7 phosphorylates Map2k7, Map2k3/Map2k6 and Ikbkb.
  Map2k3/Map2k6 phosphorylates Mapk12 group (Mapk12, Mapk11, Mapk13, Mapk14).
  Mapk12 group activates Cebpb.
  Mapk12 group acts indirectly on Rps6ka5/Rps6ka4.
  Rps6ka5/Rps6ka4 activates Creb1 group (Creb1, Creb3l2, Creb3l1, Creb3, Creb3l3, Creb3l4, Atf2, Atf4, Creb5, Atf6b).
  Map2k7 phosphorylates Mapk8/Mapk9/Mapk10.
  Mapk8/Mapk9/Mapk10 acts indirectly on Jun/Fos.
  Mapk8/Mapk9/Mapk10 activates Itch by phosphorylation.
  Itch inhibits Cflar.
  Cflar inhibits Casp8.
  Casp8 activates Casp7 and Casp3.
  Ikbkb phosphorylates Nfkbia.
  Nfkbia dissociates from Rela/Nfkb1.
  Rela/Nfkb1 induces expression of Cflar.
  Map3k14 phosphorylates Chuk.
  Map3k5 activates Map2k7.
  Map3k8 activates Map2k7.
  Map3k8 phosphorylates Map2k1.
  Map2k1 phosphorylates Mapk3/Mapk1.
  Mapk3/Mapk1 acts indirectly on Rps6ka5/Rps6ka4.
  Ripk1 activates Fadd by phosphorylation.
  Fadd activates Casp8.
  Mlkl activates Pgam5.
  Pgam5 activates Dnm1l by dephosphorylation.
  Tnf activates Tnfrsf1b.
  Tnfrsf1b activates Traf2 and Dab2ip.
  Tnfrsf1b indirectly activates Irf1.
  Traf2 activates Pik3cb group (Pik3cb, Pik3ca, Pik3cd, Pik3r1, Pik3r2, Pik3r3), Map3k14 and Birc3/Birc2.
  Map3k14 phosphorylates Ikbkg/Ikbkb/Chuk.
  Ikbkg/Ikbkb/Chuk phosphorylates Nfkbia.
  Pik3cb group acts indirectly on Akt1/Akt2/Akt3 (phosphorylation).
  Birc3/Birc2 activates Ripk1.
  Ripk1 activates Map2k3.
  Map2k3 phosphorylates Mapk12 group.
  Dab2ip acts indirectly on Mapk8/Mapk9/Mapk10.
  Mapk8/Mapk9/Mapk10 phosphorylates Jun.

[Genes]
  Pik3cb (102906892): phosphatidylinositol-4,5-bisphosphate 3-kinase catalytic subunit alpha/beta/delta [K00922; EC 2.7.1.153]
  Pik3ca (102918619): phosphatidylinositol-4,5-bisphosphate 3-kinase catalytic subunit alpha/beta/delta [K00922; EC 2.7.1.153]
  Pik3cd (102928290): phosphatidylinositol-4,5-bisphosphate 3-kinase catalytic subunit alpha/beta/delta [K00922; EC 2.7.1.153]
  102906624: matrix metalloproteinase-3 (stromelysin 1, progelatinase) [K01394; EC 3.4.24.17]
  Casp3 (102911528): caspase 3 [K02187; EC 3.4.22.56]
  Fadd (102912751): FAS-associated death domain protein [K02373]
  Nfkb1 (102922508): nuclear factor NF-kappa-B p105 subunit [K02580]
  Pik3r1 (102905601): phosphoinositide-3-kinase regulatory subunit alpha/beta/delta [K02649]
  Pik3r2 (102908587): phosphoinositide-3-kinase regulatory subunit alpha/beta/delta [K02649]
  Pik3r3 (102926430): phosphoinositide-3-kinase regulatory subunit alpha/beta/delta [K02649]
  Ripk1 (102918287): (RefSeq) receptor-interacting serine\/threonine-protein kinase 1 [K02861; EC 2.7.11.1]
  Tnf (102917922): tumor necrosis factor superfamily, member 2 [K03156]
  Tradd (102908801): tumor necrosis factor receptor type 1-associated DEATH domain protein [K03171]
  Traf1 (102918304): TNF receptor-associated factor 1 [K03172]
  Traf2 (102924448): TNF receptor-associated factor 2 [K03173; EC 2.3.2.27]
  Traf3 (102928951): TNF receptor-associated factor 3 [K03174]
  Map2k1 (102908507): (RefSeq) dual specificity mitogen-activated protein kinase kinase 1 isoform X1 [K04368; EC 2.7.12.2]
  Mapk3 (102904106): (RefSeq) mitogen-activated protein kinase 3 [K04371; EC 2.7.11.24]
  Mapk1 (102918009): (RefSeq) mitogen-activated protein kinase 1 [K04371; EC 2.7.11.24]
  Atf4 (102903203): cyclic AMP-dependent transcription factor ATF-4 [K04374]
  Fos (102918285): proto-oncogene protein c-fos [K04379]
  Casp7 (102928703): caspase 7 [K04397; EC 3.4.22.60]
  Casp8 (102922538): caspase 8 [K04398; EC 3.4.22.61]
  Tab1 (102928220): TAK1-binding protein 1 [K04403]
  Tab2 (102925398): TAK1-binding protein 2 [K04404]
  Map3k8 (102913968): (RefSeq) mitogen-activated protein kinase kinase kinase 8 isoform X2 [K04415; EC 2.7.11.25]
  Map3k5 (102910028): (RefSeq) mitogen-activated protein kinase kinase kinase 5 [K04426; EC 2.7.11.25]
  Map3k7 (102904529): (RefSeq) mitogen-activated protein kinase kinase kinase 7 isoform X2 [K04427; EC 2.7.11.25]
  Map2k7 (102914781): (RefSeq) dual specificity mitogen-activated protein kinase kinase 7 isoform X2 [K04431; EC 2.7.12.2]
  Map2k3 (102910626): (RefSeq) dual specificity mitogen-activated protein kinase kinase 3 [K04432; EC 2.7.12.2]
  Map2k6 (102908917): (RefSeq) dual specificity mitogen-activated protein kinase kinase 6 isoform X1 [K04433; EC 2.7.12.2]
  Mapk8 (102908318): (RefSeq) mitogen-activated protein kinase 8 isoform X1 [K04440; EC 2.7.11.24]
  Mapk9 (102909110): (RefSeq) mitogen-activated protein kinase 9 isoform X1 [K04440; EC 2.7.11.24]
  Mapk10 (102917009): (RefSeq) mitogen-activated protein kinase 10 isoform X2 [K04440; EC 2.7.11.24]
  Mapk12 (102915965): (RefSeq) mitogen-activated protein kinase 12 [K04441; EC 2.7.11.24]
  Mapk11 (102916291): (RefSeq) mitogen-activated protein kinase 11 isoform X7 [K04441; EC 2.7.11.24]
  Mapk13 (102920948): (RefSeq) mitogen-activated protein kinase 13 [K04441; EC 2.7.11.24]
  Mapk14 (102921259): (RefSeq) mitogen-activated protein kinase 14 isoform X2 [K04441; EC 2.7.11.24]
  Rps6ka5 (102913758): (RefSeq) ribosomal protein S6 kinase alpha-5 isoform X1 [K04445; EC 2.7.11.1]
  Jun (102928375): transcription factor AP-1 [K04448]
  Atf2 (102910820): cyclic AMP-dependent transcription factor ATF-2 [K04450]
  Akt1 (102913956): (RefSeq) RAC-alpha serine\/threonine-protein kinase [K04456; EC 2.7.11.1]
  Akt2 (102916483): (RefSeq) RAC-beta serine\/threonine-protein kinase isoform X1 [K04456; EC 2.7.11.1]
  Akt3 (102925608): (RefSeq) RAC-gamma serine\/threonine-protein kinase isoform X1 [K04456; EC 2.7.11.1]
  Map3k14 (102913338): (RefSeq) mitogen-activated protein kinase kinase kinase 14 [K04466; EC 2.7.11.25]
  Chuk (102914771): (RefSeq) inhibitor of nuclear factor kappa-B kinase subunit alpha isoform X1 [K04467; EC 2.7.11.10]
  Il1b (102908066): interleukin 1 beta [K04519]
  Socs3 (102906550): suppressor of cytokine signaling 3 [K04696]
  Cflar (102922845): CASP8 and FADD-like apoptosis regulator [K04724]
  Xiap (102918994): E3 ubiquitin-protein ligase XIAP [K04725; EC 2.3.2.27]
  Nfkbia (102928042): NF-kappa-B inhibitor alpha [K04734]
  Rela (102921752): transcription factor p65 [K04735]
  Tnfrsf1b (102928638): tumor necrosis factor receptor superfamily member 1B [K05141]
  Il6 (102913228): interleukin 6 [K05405]
  Lif (102914392): leukemia inhibitory factor [K05419]
  Vegfc (102916561): vascular endothelial growth factor C/D [K05449]
  Vegfd (102918014): vascular endothelial growth factor C/D [K05449]
  Csf1 (102906508): macrophage colony-stimulating factor 1 [K05453]
  102914502: C-X-C motif chemokine 1/2/3 [K05505]
  Itch (102924261): E3 ubiquitin-protein ligase Itchy [K05632; EC 2.3.2.26]
  Creb1 (102909153): cyclic AMP-responsive element-binding protein 1 [K05870]
  Jag1 (102908045): (RefSeq) protein jagged-1 [K06052]
  Adam17 (102903488): (RefSeq) disintegrin and metalloproteinase domain-containing protein 17 isoform X1 [K06059; EC 3.4.24.86]
  Vcam1 (102915151): (RefSeq) vascular cell adhesion protein 1 [K06527]
  Ikbkb (102911820): (RefSeq) inhibitor of nuclear factor kappa-B kinase subunit beta [K07209; EC 2.7.11.10]
  Ikbkg (102918216): (RefSeq) NF-kappa-B essential modulator isoform X1 [K07210]
  Mmp14 (102920452): matrix metalloproteinase-14 (membrane-inserted) [K07763; EC 3.4.24.80]
  Cyld (102914170): ubiquitin carboxyl-terminal hydrolase CYLD [K08601; EC 3.4.19.12]
  Mlkl (102921107): mixed lineage kinase domain-like [K08849; EC 2.7.11.1]
  Junb (102903909): transcription factor jun-B [K09028]
  Creb5 (102923834): cyclic AMP-responsive element-binding protein 5 [K09047]
  Creb3l2 (102916492): cyclic AMP-responsive element-binding protein 3 [K09048]
  Creb3l1 (102917159): cyclic AMP-responsive element-binding protein 3 [K09048]
  Creb3 (102918401): cyclic AMP-responsive element-binding protein 3 [K09048]
  Creb3l3 (102919478): cyclic AMP-responsive element-binding protein 3 [K09048]
  Creb3l4 (102925975): cyclic AMP-responsive element-binding protein 3 [K09048]
  Atf6b (102908850): cyclic AMP-dependent transcription factor ATF-6 beta [K09049]
  Bcl3 (102913677): B-cell CLL/lymphoma 3 protein [K09258]
  Irf1 (102916800): interferon regulatory factor 1 [K09444]
  Bag4 (102923940): BCL2-associated athanogene 4 [K09558]
  Traf5 (102912912): TNF receptor-associated factor 5 [K09849]
  Cebpb (102913556): CCAAT/enhancer binding protein (C/EBP), beta [K10048]
  Nod2 (102913866): nucleotide-binding oligomerization domain-containing protein 2 [K10165]
  Tnfaip3 (102923543): tumor necrosis factor, alpha-induced protein 3 [K11859; EC 3.4.19.12]
  Ptgs2 (102923319): prostaglandin-endoperoxide synthase 2 [K11987; EC 1.14.99.1]
  Ccl5 (102909561): C-C motif chemokine 5 [K12499]
  Cxcl10 (102926235): C-X-C motif chemokine 10 [K12671]
  Tab3 (102919115): TAK1-binding protein 3 [K12793]
  Pgam5 (102912471): serine/threonine-protein phosphatase PGAM5 [K15637; EC 3.1.3.16]
  Birc3 (102908477): baculoviral IAP repeat-containing protein 2/3 [K16060]
  Birc2 (102908987): baculoviral IAP repeat-containing protein 2/3 [K16060]
  Edn1 (102927882): endothelin-1 [K16366]
  Rps6ka4 (102904559): (RefSeq) ribosomal protein S6 kinase alpha-4 isoform X3 [K16510; EC 2.7.11.1]
  Dnm1l (102913662): dynamin 1-like protein [K17065; EC 3.6.5.5]
  Dab2ip (102905342): disabled homolog 2-interacting protein [K19901]
  Frmd8 (102916830): FERM domain-containing protein 8 [K23972]
